One subsystem of EMBL GEMs Akkermansia glycaniphila, a genome-scale metabolic model of Akkermansia glycaniphila: 130 reactions and 13 genes.
The model file names no subsystems; reactions are grouped by the subsystem or pathway that their identifiers have in BiGG, VMH, KEGG or MetaCyc, so a group may be only a fragment of its pathway.

1. 2-acyl-glycerophospho-ethanolamine acyltransferase (n-C12:0)
   2-Acyl-sn-glycero-3-phosphoethanolamine (n-C12:0) + ATP + Dodecanoate (n-C12:0) → AMP + Phosphatidylethanolamine (didodecanoyl, n-C12:0) + Diphosphate  (cytosol)
   Genes: WP_067774582.1

2. 2-acyl-glycerophospho-ethanolamine acyltransferase (n-C14:0)
   2-Acyl-sn-glycero-3-phosphoethanolamine (n-C14:0) + ATP + Tetradecanoate (n-C14:0) → AMP + Phosphatidylethanolamine (ditetradecanoyl, n-C14:0) + Diphosphate  (cytosol)
   Genes: WP_067774582.1

3. 2-acyl-glycerophospho-ethanolamine acyltransferase (n-C16:0), EC 2.3.1.40
   2-Acyl-sn-glycero-3-phosphoethanolamine (n-C16:0) + ATP + Hexadecanoate (n-C16:0) → AMP + Phosphatidylethanolamine (dihexadecanoyl, n-C16:0) + Diphosphate  (cytosol)
   Genes: WP_067774582.1

4. 2-acyl-glycerophospho-ethanolamine acyltransferase (n-C18:0), EC 2.3.1.40
   2-Acyl-sn-glycero-3-phosphoethanolamine (n-C18:0) + ATP + Octadecanoate (n-C18:0) → AMP + Phosphatidylethanolamine (dioctadecanoyl, n-C18:0) + Diphosphate  (cytosol)
   Genes: WP_067774582.1

5. 2-acyl-glycerophospho-glycerol acyltransferase (n-C12:0)
   2-Acyl-sn-glycero-3-phosphoglycerol (n-C12:0) + ATP + Dodecanoate (n-C12:0) → AMP + Phosphatidylglycerol (didodecanoyl, n-C12:0) + Diphosphate  (cytosol)
   Genes: WP_067774582.1

6. 2-acyl-glycerophospho-glycerol acyltransferase (n-C14:0)
   2-Acyl-sn-glycero-3-phosphoglycerol (n-C14:0) + ATP + Tetradecanoate (n-C14:0) → AMP + Phosphatidylglycerol (ditetradecanoyl, n-C14:0) + Diphosphate  (cytosol)
   Genes: WP_067774582.1

7. 2-acyl-glycerophospho-glycerol acyltransferase (n-C16:0)
   2-Acyl-sn-glycero-3-phosphoglycerol (n-C16:0) + ATP + Hexadecanoate (n-C16:0) → AMP + Phosphatidylglycerol (dihexadecanoyl, n-C16:0) + Diphosphate  (cytosol)
   Genes: WP_067774582.1

8. 2-acyl-glycerophospho-glycerol acyltransferase (n-C18:0)
   2-Acyl-sn-glycero-3-phosphoglycerol (n-C18:0) + ATP + Octadecanoate (n-C18:0) → AMP + Phosphatidylglycerol (dioctadecanoyl, n-C18:0) + Diphosphate  (cytosol)
   Genes: WP_067774582.1

9. 2-acyl-glycerophospho-glycerol acyltransferase (n-C18:1)
   2-Acyl-sn-glycero-3-phosphoglycerol (n-C18:1) + ATP + Octadecenoate (n-C18:1) → AMP + Phosphatidylglycerol (dioctadec-11-enoyl, n-C18:1) + Diphosphate  (cytosol)
   Genes: WP_067774582.1

10. Acyl-(acyl carrier protein):phosphate acyltransferase (C12:0)
   Dodecanoyl-ACP (n-C12:0ACP) + H+ + Phosphate → Acyl carrier protein + Dodecanoly-phosphate (n-C12:0)  (cytosol)
   Genes: WP_067777812.1

11. Acyl-phosphate:glycerol-3-phosphate acyltransferase (C12:0)
   Dodecanoly-phosphate (n-C12:0) + Glycerol 3-phosphate → 1-dodecanoyl-sn-glycerol 3-phosphate + H+ + Phosphate  (cytosol)
   Genes: WP_067772276.1

12. 1-tetradecanoyl-sn-glycerol 3-phosphate O-acyltransferase (n-C12:0), EC 2.3.1.51
   1-dodecanoyl-sn-glycerol 3-phosphate + Dodecanoyl-ACP (n-C12:0ACP) → Acyl carrier protein + 1,2-didodecanoyl-sn-glycerol 3-phosphate  (cytosol)

13. CDP-diacylglycerol synthetase (n-C12:0), EC 2.7.7.41
   CTP + H+ + 1,2-didodecanoyl-sn-glycerol 3-phosphate → CDP-1,2-didodecanoylglycerol + Diphosphate  (cytosol)
   Genes: WP_067772654.1 or WP_067773989.1

14. Phosphatidylglycerol synthase (n-C12:0), EC 2.7.8.5
   CDP-1,2-didodecanoylglycerol + Glycerol 3-phosphate → CMP + H+ + Phosphatidylglycerophosphate (didodecanoyl, n-C12:0)  (cytosol)
   Genes: WP_067775943.1

15. Phosphatidylserine syntase (n-C12:0), EC 2.7.8.8
   CDP-1,2-didodecanoylglycerol + L-Serine → CMP + H+ + Phosphatidylserine (didodecanoyl, n-C12:0)  (cytosol)
   Genes: WP_067773094.1

16. Phosphatidylserine decarboxylase (n-C12:0), EC 4.1.1.65
   H+ + Phosphatidylserine (didodecanoyl, n-C12:0) → CO2 + Phosphatidylethanolamine (didodecanoyl, n-C12:0)  (cytosol)
   Genes: WP_067777881.1

17. Acyl-(acyl carrier protein):phosphate acyltransferase (C14:0)
   H+ + Myristoyl-ACP (n-C14:0ACP) + Phosphate → Acyl carrier protein + Tetradecanoyl-phosphate (n-C14:0)  (cytosol)
   Genes: WP_067777812.1

18. Acyl-phosphate:glycerol-3-phosphate acyltransferase (C14:0)
   Glycerol 3-phosphate + Tetradecanoyl-phosphate (n-C14:0) → 1-tetradecanoyl-sn-glycerol 3-phosphate + H+ + Phosphate  (cytosol)
   Genes: WP_067772276.1

19. 1-tetradecanoyl-sn-glycerol 3-phosphate O-acyltransferase (n-C14:0), EC 2.3.1.51
   1-tetradecanoyl-sn-glycerol 3-phosphate + Myristoyl-ACP (n-C14:0ACP) → Acyl carrier protein + 1,2-ditetradecanoyl-sn-glycerol 3-phosphate  (cytosol)

20. CDP-diacylglycerol synthetase (n-C14:0), EC 2.7.7.41
   CTP + H+ + 1,2-ditetradecanoyl-sn-glycerol 3-phosphate → CDP-1,2-ditetradecanoylglycerol + Diphosphate  (cytosol)
   Genes: WP_067772654.1 or WP_067773989.1

21. Phosphatidylglycerol synthase (n-C14:0)
   CDP-1,2-ditetradecanoylglycerol + Glycerol 3-phosphate → CMP + H+ + Phosphatidylglycerophosphate (ditetradecanoyl, n-C14:0)  (cytosol)
   Genes: WP_067775943.1

22. Phosphatidylserine syntase (n-C14:0)
   CDP-1,2-ditetradecanoylglycerol + L-Serine → CMP + H+ + Phosphatidylserine (ditetradecanoyl, n-C14:0)  (cytosol)
   Genes: WP_067773094.1

23. Phosphatidylserine decarboxylase (n-C14:0)
   H+ + Phosphatidylserine (ditetradecanoyl, n-C14:0) → CO2 + Phosphatidylethanolamine (ditetradecanoyl, n-C14:0)  (cytosol)
   Genes: WP_067777881.1

24. Acyl-(acyl carrier protein):phosphate acyltransferase (C14:1)
   H+ + Phosphate + Cis-tetradec-7-enoyl-[acyl-carrier protein] (n-C14:1) → Acyl carrier protein + Tetradecanoyl-phosphate (n-C14:1)  (cytosol)
   Genes: WP_067777812.1

25. Acyl-phosphate:glycerol-3-phosphate acyltransferase (C14:1)
   Glycerol 3-phosphate + Tetradecanoyl-phosphate (n-C14:1) → 1-tetradec-7-enoyl-sn-glycerol 3-phosphate + H+ + Phosphate  (cytosol)
   Genes: WP_067772276.1

26. 1-tetradec-7-enoyl-sn-glycerol 3-phosphate O-acyltransferase (n-C14:1), EC 2.3.1.51
   1-tetradec-7-enoyl-sn-glycerol 3-phosphate + Cis-tetradec-7-enoyl-[acyl-carrier protein] (n-C14:1) → Acyl carrier protein + 1,2-ditetradec-7-enoyl-sn-glycerol 3-phosphate  (cytosol)

27. CDP-diacylglycerol synthetase (n-C14:1), EC 2.7.7.41
   CTP + H+ + 1,2-ditetradec-7-enoyl-sn-glycerol 3-phosphate → CDP-1,2-ditetradec-7-enoylglycerol + Diphosphate  (cytosol)
   Genes: WP_067772654.1

28. Phosphatidylglycerol synthase (n-C14:1)
   CDP-1,2-ditetradec-7-enoylglycerol + Glycerol 3-phosphate → CMP + H+ + Phosphatidylglycerophosphate (ditetradec-7-enoyl, n-C14:1)  (cytosol)
   Genes: WP_067775943.1

29. Acylphosphatase (C14:1)
   H2O + Tetradecanoyl-phosphate (n-C14:1) → 2 H+ + Phosphate + Tetradecenoate (n-C14:1)  (cytosol)

30. 2-acyl-glycerophospho-ethanolamine acyltransferase (n-C14:1)
   2-Acyl-sn-glycero-3-phosphoethanolamine (n-C14:1) + ATP + Tetradecenoate (n-C14:1) → AMP + Phosphatidylethanolamine (ditetradec-7-enoyl, n-C14:1) + Diphosphate  (cytosol)
   Genes: WP_067774582.1

31. 2-acyl-glycerophospho-glycerol acyltransferase (n-C14:1)
   2-Acyl-sn-glycero-3-phosphoglycerol (n-C14:1) + ATP + Tetradecenoate (n-C14:1) → AMP + Phosphatidylglycerol (ditetradec-7-enoyl, n-C14:1) + Diphosphate  (cytosol)
   Genes: WP_067774582.1

32. Acyl-(acyl carrier protein):phosphate acyltransferase (C16:0)
   H+ + Palmitoyl-ACP (n-C16:0ACP) + Phosphate → Acyl carrier protein + Hexadecanoyl-phosphate (n-C16:0)  (cytosol)
   Genes: WP_067777812.1

33. Acyl-phosphate:glycerol-3-phosphate acyltransferase (C16:0)
   Glycerol 3-phosphate + Hexadecanoyl-phosphate (n-C16:0) → 1-hexadecanoyl-sn-glycerol 3-phosphate + H+ + Phosphate  (cytosol)
   Genes: WP_067772276.1

34. 1-hexadecanoyl-sn-glycerol 3-phosphate O-acyltransferase (n-C16:0), EC 2.3.1.51
   1-hexadecanoyl-sn-glycerol 3-phosphate + Palmitoyl-ACP (n-C16:0ACP) → Acyl carrier protein + 1,2-dihexadecanoyl-sn-glycerol 3-phosphate  (cytosol)
   Genes: WP_067777686.1

35. CDP-diacylglycerol synthetase (n-C16:0), EC 2.7.7.41
   CTP + H+ + 1,2-dihexadecanoyl-sn-glycerol 3-phosphate → CDP-1,2-dihexadecanoylglycerol + Diphosphate  (cytosol)
   Genes: WP_067772654.1 or WP_067773989.1

36. CDPPT160
   CDP-1,2-dihexadecanoylglycerol + Myo-Inositol → CMP + H+ + Phosphatidyl 1D myo inositol  (cytosol)

37. Phosphatidylglycerol synthase (n-C16:0), EC 2.7.8.5
   CDP-1,2-dihexadecanoylglycerol + Glycerol 3-phosphate → CMP + H+ + Phosphatidylglycerophosphate (dihexadecanoyl, n-C16:0)  (cytosol)
   Genes: WP_067775943.1

38. Phosphatidylserine syntase (n-C16:0), EC 2.7.8.8
   CDP-1,2-dihexadecanoylglycerol + L-Serine → CMP + H+ + Phosphatidylserine (dihexadecanoyl, n-C16:0)  (cytosol)
   Genes: WP_067773094.1

39. Phosphatidylserine decarboxylase (n-C16:0), EC 4.1.1.65
   H+ + Phosphatidylserine (dihexadecanoyl, n-C16:0) → CO2 + Phosphatidylethanolamine (dihexadecanoyl, n-C16:0)  (cytosol)
   Genes: WP_067777881.1

40. Acyl-(acyl carrier protein):phosphate acyltransferase (C16:1)
   H+ + Cis-hexadec-9-enoyl-[acyl-carrier protein] (n-C16:1) + Phosphate → Acyl carrier protein + Hexadecanoyl-phosphate (n-C16:1)  (cytosol)
   Genes: WP_067777812.1

41. Acyl-phosphate:glycerol-3-phosphate acyltransferase (C16:1)
   Glycerol 3-phosphate + Hexadecanoyl-phosphate (n-C16:1) → 1-hexadec-9-enoyl-sn-glycerol 3-phosphate + H+ + Phosphate  (cytosol)
   Genes: WP_067772276.1

42. 1-hexadec-7-enoyl-sn-glycerol 3-phosphate O-acyltransferase (n-C16:1), EC 2.3.1.51
   1-hexadec-9-enoyl-sn-glycerol 3-phosphate + Cis-hexadec-9-enoyl-[acyl-carrier protein] (n-C16:1) → Acyl carrier protein + 1,2-dihexadec-9-enoyl-sn-glycerol 3-phosphate  (cytosol)
   Genes: WP_067777686.1

43. CDP-diacylglycerol synthetase (n-C16:1), EC 2.7.7.41
   CTP + H+ + 1,2-dihexadec-9-enoyl-sn-glycerol 3-phosphate → CDP-1,2-dihexadec-9-enoylglycerol + Diphosphate  (cytosol)
   Genes: WP_067772654.1 or WP_067773989.1

44. Phosphatidylglycerol synthase (n-C16:1), EC 2.7.8.5
   CDP-1,2-dihexadec-9-enoylglycerol + Glycerol 3-phosphate → CMP + H+ + Phosphatidylglycerophosphate (dihexadec-9-enoyl, n-C16:1)  (cytosol)
   Genes: WP_067775943.1

45. Phosphatidylserine syntase (n-C16:1), EC 2.7.8.8
   CDP-1,2-dihexadec-9-enoylglycerol + L-Serine → CMP + H+ + Phosphatidylserine (dihexadec-9-enoyl, n-C16:1)  (cytosol)
   Genes: WP_067773094.1

46. Phosphatidylserine decarboxylase (n-C16:1), EC 4.1.1.65
   H+ + Phosphatidylserine (dihexadec-9-enoyl, n-C16:1) → CO2 + Phosphatidylethanolamine (dihexadec-9enoyl, n-C16:1)  (cytosol)
   Genes: WP_067777881.1

47. Acyl-(acyl carrier protein):phosphate acyltransferase (C18:0)
   H+ + Octadecanoyl-ACP (n-C18:0ACP) + Phosphate → Acyl carrier protein + Octadecanoyl-phosphate (n-C18:0)  (cytosol)
   Genes: WP_067777812.1

48. Acyl-phosphate:glycerol-3-phosphate acyltransferase (C18:0)
   Glycerol 3-phosphate + Octadecanoyl-phosphate (n-C18:0) → 1-octadecanoyl-sn-glycerol 3-phosphate + H+ + Phosphate  (cytosol)
   Genes: WP_067772276.1

49. 1-octadecanoyl-sn-glycerol 3-phosphate O-acyltransferase (n-C18:0), EC 2.3.1.51
   1-octadecanoyl-sn-glycerol 3-phosphate + Octadecanoyl-ACP (n-C18:0ACP) → Acyl carrier protein + 1,2-dioctadecanoyl-sn-glycerol 3-phosphate  (cytosol)
   Genes: WP_067777686.1

50. CDP-diacylglycerol synthetase (n-C18:0), EC 2.7.7.41
   CTP + H+ + 1,2-dioctadecanoyl-sn-glycerol 3-phosphate → CDP-1,2-dioctadecanoylglycerol + Diphosphate  (cytosol)
   Genes: WP_067772654.1 or WP_067773989.1

51. Phosphatidylglycerol synthase (n-C18:0), EC 2.7.8.5
   CDP-1,2-dioctadecanoylglycerol + Glycerol 3-phosphate → CMP + H+ + Phosphatidylglycerophosphate (dioctadecanoyl, n-C18:0)  (cytosol)
   Genes: WP_067775943.1

52. Phosphatidylserine syntase (n-C18:0), EC 2.7.8.8
   CDP-1,2-dioctadecanoylglycerol + L-Serine → CMP + H+ + Phosphatidylserine (dioctadecanoyl, n-C18:0)  (cytosol)
   Genes: WP_067773094.1

53. Phosphatidylserine decarboxylase (n-C18:0), EC 4.1.1.65
   H+ + Phosphatidylserine (dioctadecanoyl, n-C18:0) → CO2 + Phosphatidylethanolamine (dioctadecanoyl, n-C18:0)  (cytosol)
   Genes: WP_067777881.1

54. Acyl-(acyl carrier protein):phosphate acyltransferase (C18:1)
   H+ + Cis-octadec-11-enoyl-[acyl-carrier protein] (n-C18:1) + Phosphate → Acyl carrier protein + Octadecanoyl-phosphate (n-C18:1)  (cytosol)
   Genes: WP_067777812.1

55. Acyl-phosphate:glycerol-3-phosphate acyltransferase (C18:1)
   Glycerol 3-phosphate + Octadecanoyl-phosphate (n-C18:1) → 1-octadec-11-enoyl-sn-glycerol 3-phosphate + H+ + Phosphate  (cytosol)
   Genes: WP_067772276.1

56. 1-octadec-7-enoyl-sn-glycerol 3-phosphate O-acyltransferase (n-C18:1), EC 2.3.1.51
   1-octadec-11-enoyl-sn-glycerol 3-phosphate + Cis-octadec-11-enoyl-[acyl-carrier protein] (n-C18:1) → Acyl carrier protein + 1,2-dioctadec-11-enoyl-sn-glycerol 3-phosphate  (cytosol)
   Genes: WP_067777686.1

57. CDP-diacylglycerol synthetase (n-C18:1), EC 2.7.7.41
   CTP + H+ + 1,2-dioctadec-11-enoyl-sn-glycerol 3-phosphate → CDP-1,2-dioctadec-11-enoylglycerol + Diphosphate  (cytosol)
   Genes: WP_067772654.1 or WP_067773989.1

58. Phosphatidylglycerol synthase (n-C18:1), EC 2.7.8.5
   CDP-1,2-dioctadec-11-enoylglycerol + Glycerol 3-phosphate → CMP + H+ + Phosphatidylglycerophosphate (dioctadec-11-enoyl, n-C18:1)  (cytosol)
   Genes: WP_067775943.1

59. Phosphatidylserine syntase (n-C18:1), EC 2.7.8.8
   CDP-1,2-dioctadec-11-enoylglycerol + L-Serine → CMP + H+ + Phosphatidylserine (dioctadec-11-enoyl, n-C18:1)  (cytosol)
   Genes: WP_067773094.1

60. Phosphatidylserine decarboxylase (n-C18:1), EC 4.1.1.65
   H+ + Phosphatidylserine (dioctadec-11-enoyl, n-C18:1) → CO2 + Phosphatidylethanolamine (dioctadec-11-enoyl, n-C18:1)  (cytosol)
   Genes: WP_067777881.1

61. Diacylglycerol kinase (n-C14:0)
   1,2-Diacyl-sn-glycerol (ditetradecanoyl, n-C14:0) + ATP → ADP + H+ + 1,2-ditetradecanoyl-sn-glycerol 3-phosphate  (cytosol)
   Genes: WP_067773779.1

62. Diacylglycerol kinase (n-C14:1)
   1,2-Diacyl-sn-glycerol (ditetradec-7-enoyl, n-C14:1) + ATP → ADP + H+ + 1,2-ditetradec-7-enoyl-sn-glycerol 3-phosphate  (cytosol)
   Genes: WP_067773779.1

63. Diacylglycerol kinase (n-C16:0), EC 2.7.1.107
   1,2-Diacyl-sn-glycerol (dihexadecanoyl, n-C16:0) + ATP → ADP + H+ + 1,2-dihexadecanoyl-sn-glycerol 3-phosphate  (cytosol)
   Genes: WP_067773779.1

64. Diacylglycerol kinase (n-C18:0)
   1,2-Diacyl-sn-glycerol (dioctadecanoyl, n-C18:0) + ATP → ADP + H+ + 1,2-dioctadecanoyl-sn-glycerol 3-phosphate  (cytosol)
   Genes: WP_067773779.1

65. Lysophospholipase L2 (2-acylglycerophosphoethanolamine, n-C16:1)
   2-Acyl-sn-glycero-3-phosphoethanolamine (n-C16:1) + H2O → Sn-Glycero-3-phosphoethanolamine + H+ + Hexadecenoate (n-C16:1)  (cytosol)

66. Glycerophosphodiester phosphodiesterase (Glycerophosphoethanolamine), EC 3.1.4.46
   Sn-Glycero-3-phosphoethanolamine + H2O → Ethanolamine + Glycerol 3-phosphate + H+  (cytosol)

67. Glycerol-3-phosphate acyltransferase (C16:0), EC 2.3.1.15
   Glycerol 3-phosphate + Palmitoyl-ACP (n-C16:0ACP) → 1-hexadecanoyl-sn-glycerol 3-phosphate + Acyl carrier protein  (cytosol)
   Genes: WP_067772276.1

68. Glycerol-3-phosphate acyltransferase (C16:1), EC 2.3.1.15
   Glycerol 3-phosphate + Cis-hexadec-9-enoyl-[acyl-carrier protein] (n-C16:1) → 1-hexadec-9-enoyl-sn-glycerol 3-phosphate + Acyl carrier protein  (cytosol)
   Genes: WP_067772276.1

69. Glycerol-3-phosphate acyltransferase (C18:0), EC 2.3.1.15
   Glycerol 3-phosphate + Octadecanoyl-ACP (n-C18:0ACP) → 1-octadecanoyl-sn-glycerol 3-phosphate + Acyl carrier protein  (cytosol)
   Genes: WP_067772276.1

70. Glycerol-3-phosphate acyltransferase (C18:1), EC 2.3.1.15
   Glycerol 3-phosphate + Cis-octadec-11-enoyl-[acyl-carrier protein] (n-C18:1) → 1-octadec-11-enoyl-sn-glycerol 3-phosphate + Acyl carrier protein  (cytosol)
   Genes: WP_067772276.1

71. Glycerol-3-phosphate dehydrogenase (NAD), EC 1.1.1.94
   Glycerol 3-phosphate + NAD+ ⇌ Dihydroxyacetone phosphate + H+ + NADH  (cytosol)
   Genes: WP_067772273.1

72. 2-acyl-glycerophospho-ethanolamine acyltransferase (n-C16:1)
   2-Acyl-sn-glycero-3-phosphoethanolamine (n-C16:1) + ATP + Hexadecenoate (n-C16:1) → AMP + Phosphatidylethanolamine (dihexadec-9enoyl, n-C16:1) + Diphosphate  (cytosol)
   Genes: WP_067774582.1

73. 2-acyl-glycerophospho-glycerol acyltransferase (n-C16:1)
   2-Acyl-sn-glycero-3-phosphoglycerol (n-C16:1) + ATP + Hexadecenoate (n-C16:1) → AMP + Phosphatidylglycerol (dihexadec-9-enoyl, n-C16:1) + Diphosphate  (cytosol)
   Genes: WP_067774582.1

74. Lysophospholipase L2 (2-acylglycerophosphoglycerol, n-C14:1)
   2-Acyl-sn-glycero-3-phosphoglycerol (n-C14:1) + H2O → Glycerophosphoglycerol + H+ + Tetradecenoate (n-C14:1)  (cytosol)

75. Glycerophosphodiester phosphodiesterase (Glycerophosphoglycerol), EC 3.1.4.46
   Glycerophosphoglycerol + H2O → Glycerol + Glycerol 3-phosphate + H+  (cytosol)

76. Phosphatidate phosphatase (periplasmic, n-C14:1)
   H2O + 1,2-ditetradec-7-enoyl-sn-glycerol 3-phosphate → 1,2-Diacyl-sn-glycerol (ditetradec-7-enoyl, n-C14:1) + Phosphate  (periplasm)

77. Phosphatidylglycerol phosphate phosphatase (periplasm, n-C14:0), EC 3.1.3.27
   H2O + Phosphatidylglycerophosphate (didodecanoyl, n-C12:0) → Phosphatidylglycerol (didodecanoyl, n-C12:0) + Phosphate  (periplasm)

78. Cardiolipin synthase (periplasmic, n-C12:0)
   2 Phosphatidylglycerol (didodecanoyl, n-C12:0) ⇌ Cardiolipin (tetradodecanoyl, n-C12:0) + Glycerol  (periplasm)
   Genes: WP_083076891.1

79. Cardiolipin hydrolase (periplasm, n-C12:0)
   Cardiolipin (tetradodecanoyl, n-C12:0) + H2O → H+ + 1,2-didodecanoyl-sn-glycerol 3-phosphate + Phosphatidylglycerol (didodecanoyl, n-C12:0)  (periplasm)

80. Phospholipase A2 (phosphatidate, n-C12:0) (periplasm), EC 3.1.1.4
   H2O + 1,2-didodecanoyl-sn-glycerol 3-phosphate → 1-dodecanoyl-sn-glycerol 3-phosphate + Dodecanoate (n-C12:0) + H+  (periplasm)

81. Lysophospholipase L1 (2-acylglycerophosphotidate, n-C12:0) (periplasm), EC 3.1.1.5
   1-dodecanoyl-sn-glycerol 3-phosphate + H2O → Dodecanoate (n-C12:0) + Glycerol 3-phosphate + H+  (periplasm)
   Genes: WP_083077109.1

82. Phospholipase A1 (phosphatidylglycerol, n-C12:0) (periplasm)
   H2O + Phosphatidylglycerol (didodecanoyl, n-C12:0) → 2-Acyl-sn-glycero-3-phosphoglycerol (n-C12:0) + Dodecanoate (n-C12:0) + H+  (periplasm)

83. Cardiolipin synthase (periplasmic, n-C14:0)
   2 Phosphatidylglycerol (ditetradecanoyl, n-C14:0) ⇌ Cardiolipin (tetratetradecanoyl, n-C14:0) + Glycerol  (periplasm)

84. Cardiolipin hydrolase (periplasm, n-C14:0)
   Cardiolipin (tetratetradecanoyl, n-C14:0) + H2O → H+ + 1,2-ditetradecanoyl-sn-glycerol 3-phosphate + Phosphatidylglycerol (ditetradecanoyl, n-C14:0)  (periplasm)

85. Phosphatidate phosphatase (periplasmic, n-C14:0)
   H2O + 1,2-ditetradecanoyl-sn-glycerol 3-phosphate → 1,2-Diacyl-sn-glycerol (ditetradecanoyl, n-C14:0) + Phosphate  (periplasm)

86. Phospholipase A1 (phosphatidylglycerol, n-C14:0) (periplasm)
   H2O + Phosphatidylglycerol (ditetradecanoyl, n-C14:0) → 2-Acyl-sn-glycero-3-phosphoglycerol (n-C14:0) + H+ + Tetradecanoate (n-C14:0)  (periplasm)

87. Cardiolipin synthase (periplasmic, n-C16:0)
   2 Phosphatidylglycerol (dihexadecanoyl, n-C16:0) ⇌ Cardiolipin (tetrahexadecanoyl, n-C16:0) + Glycerol  (periplasm)
   Genes: WP_083076891.1

88. Cardiolipin hydrolase (periplasm, n-C16:0)
   Cardiolipin (tetrahexadecanoyl, n-C16:0) + H2O → H+ + 1,2-dihexadecanoyl-sn-glycerol 3-phosphate + Phosphatidylglycerol (dihexadecanoyl, n-C16:0)  (periplasm)

89. Phospholipase A2 (phosphatidate, n-C16:0) (periplasm), EC 3.1.1.4
   H2O + 1,2-dihexadecanoyl-sn-glycerol 3-phosphate → 1-hexadecanoyl-sn-glycerol 3-phosphate + H+ + Hexadecanoate (n-C16:0)  (periplasm)

90. Lysophospholipase L1 (2-acylglycerophosphotidate, n-C16:0) (periplasm), EC 3.1.1.5
   1-hexadecanoyl-sn-glycerol 3-phosphate + H2O → Glycerol 3-phosphate + H+ + Hexadecanoate (n-C16:0)  (periplasm)
   Genes: WP_083077109.1

91. Phospholipase A1 (phosphatidylglycerol, n-C16:0) (periplasm)
   H2O + Phosphatidylglycerol (dihexadecanoyl, n-C16:0) → 2-Acyl-sn-glycero-3-phosphoglycerol (n-C16:0) + H+ + Hexadecanoate (n-C16:0)  (periplasm)

92. Cardiolipin synthase (periplasmic, n-C16:1)
   2 Phosphatidylglycerol (dihexadec-9-enoyl, n-C16:1) ⇌ Cardiolipin (tetrahexadec-9-enoyl, n-C16:1) + Glycerol  (periplasm)
   Genes: WP_083076891.1

93. Cardiolipin hydrolase (periplasm, n-C16:1)
   Cardiolipin (tetrahexadec-9-enoyl, n-C16:1) + H2O → H+ + 1,2-dihexadec-9-enoyl-sn-glycerol 3-phosphate + Phosphatidylglycerol (dihexadec-9-enoyl, n-C16:1)  (periplasm)

94. Phospholipase A2 (phosphatidate, n-C16:1) (periplasm)
   H2O + 1,2-dihexadec-9-enoyl-sn-glycerol 3-phosphate → 1-hexadec-9-enoyl-sn-glycerol 3-phosphate + H+ + Hexadecenoate (n-C16:1)  (periplasm)

95. Lysophospholipase L1 (2-acylglycerophosphotidate, n-C16:1) (periplasm)
   1-hexadec-9-enoyl-sn-glycerol 3-phosphate + H2O → Glycerol 3-phosphate + H+ + Hexadecenoate (n-C16:1)  (periplasm)
   Genes: WP_083077109.1

96. Phospholipase A1 (phosphatidylglycerol, n-C16:1) (periplasm)
   H2O + Phosphatidylglycerol (dihexadec-9-enoyl, n-C16:1) → 2-Acyl-sn-glycero-3-phosphoglycerol (n-C16:1) + H+ + Hexadecenoate (n-C16:1)  (periplasm)

97. Cardiolipin synthase (periplasmic, n-C18:0)
   2 Phosphatidylglycerol (dioctadecanoyl, n-C18:0) ⇌ Cardiolipin (tetraoctadecanoyl, n-C18:0) + Glycerol  (periplasm)
   Genes: WP_083076891.1

98. Cardiolipin hydrolase (periplasm, n-C18:0)
   Cardiolipin (tetraoctadecanoyl, n-C18:0) + H2O → H+ + 1,2-dioctadecanoyl-sn-glycerol 3-phosphate + Phosphatidylglycerol (dioctadecanoyl, n-C18:0)  (periplasm)

99. Phosphatidate phosphatase (periplasmic, n-C18:0)
   H2O + 1,2-dioctadecanoyl-sn-glycerol 3-phosphate → 1,2-Diacyl-sn-glycerol (dioctadecanoyl, n-C18:0) + Phosphate  (periplasm)

100. Phospholipase A2 (phosphatidate, n-C18:0) (periplasm), EC 3.1.1.4
   H2O + 1,2-dioctadecanoyl-sn-glycerol 3-phosphate → 1-octadecanoyl-sn-glycerol 3-phosphate + H+ + Octadecanoate (n-C18:0)  (periplasm)

101. Lysophospholipase L1 (2-acylglycerophosphotidate, n-C18:0) (periplasm), EC 3.1.1.5
   1-octadecanoyl-sn-glycerol 3-phosphate + H2O → Glycerol 3-phosphate + H+ + Octadecanoate (n-C18:0)  (periplasm)
   Genes: WP_083077109.1

102. Phospholipase A1 (phosphatidylglycerol, n-C18:0) (periplasm)
   H2O + Phosphatidylglycerol (dioctadecanoyl, n-C18:0) → 2-Acyl-sn-glycero-3-phosphoglycerol (n-C18:0) + H+ + Octadecanoate (n-C18:0)  (periplasm)

103. Cardiolipin synthase (periplasmic, n-C18:1)
   2 Phosphatidylglycerol (dioctadec-11-enoyl, n-C18:1) ⇌ Cardiolipin (tetraoctadec-11-enoyl, n-C18:1) + Glycerol  (periplasm)
   Genes: WP_083076891.1

104. Cardiolipin hydrolase (periplasm, n-C18:1)
   Cardiolipin (tetraoctadec-11-enoyl, n-C18:1) + H2O → H+ + 1,2-dioctadec-11-enoyl-sn-glycerol 3-phosphate + Phosphatidylglycerol (dioctadec-11-enoyl, n-C18:1)  (periplasm)

105. Phospholipase A2 (phosphatidate, n-C18:1) (periplasm)
   H2O + 1,2-dioctadec-11-enoyl-sn-glycerol 3-phosphate → 1-octadec-11-enoyl-sn-glycerol 3-phosphate + H+ + Octadecenoate (n-C18:1)  (periplasm)

106. Lysophospholipase L1 (2-acylglycerophosphotidate, n-C18:1) (periplasm)
   1-octadec-11-enoyl-sn-glycerol 3-phosphate + H2O → Glycerol 3-phosphate + H+ + Octadecenoate (n-C18:1)  (periplasm)
   Genes: WP_083077109.1

107. Phospholipase A1 (phosphatidylglycerol, n-C18:1) (periplasm)
   H2O + Phosphatidylglycerol (dioctadec-11-enoyl, n-C18:1) → 2-Acyl-sn-glycero-3-phosphoglycerol (n-C18:1) + H+ + Octadecenoate (n-C18:1)  (periplasm)

108. Phosphatidylglycerol phosphate phosphatase (periplasm, n-C14:0)
   H2O + Phosphatidylglycerophosphate (ditetradecanoyl, n-C14:0) → Phosphatidylglycerol (ditetradecanoyl, n-C14:0) + Phosphate  (periplasm)

109. Phosphatidylglycerol phosphate phosphatase (periplasm, n-C14:1)
   H2O + Phosphatidylglycerophosphate (ditetradec-7-enoyl, n-C14:1) → Phosphatidylglycerol (ditetradec-7-enoyl, n-C14:1) + Phosphate  (periplasm)

110. Phospholipase A1 (phosphatidylglycerol, n-C14:1) (periplasm)
   H2O + Phosphatidylglycerol (ditetradec-7-enoyl, n-C14:1) → 2-Acyl-sn-glycero-3-phosphoglycerol (n-C14:1) + H+ + Tetradecenoate (n-C14:1)  (periplasm)

111. Phosphatidylglycerol phosphate phosphatase (periplasm, n-C16:0), EC 3.1.3.27
   H2O + Phosphatidylglycerophosphate (dihexadecanoyl, n-C16:0) → Phosphatidylglycerol (dihexadecanoyl, n-C16:0) + Phosphate  (periplasm)

112. Phosphatidylglycerol phosphate phosphatase (periplasm, n-C16:1), EC 3.1.3.27
   H2O + Phosphatidylglycerophosphate (dihexadec-9-enoyl, n-C16:1) → Phosphatidylglycerol (dihexadec-9-enoyl, n-C16:1) + Phosphate  (periplasm)

113. Phosphatidylglycerol phosphate phosphatase (periplasm, n-C18:0), EC 3.1.3.27
   H2O + Phosphatidylglycerophosphate (dioctadecanoyl, n-C18:0) → Phosphatidylglycerol (dioctadecanoyl, n-C18:0) + Phosphate  (periplasm)

114. Phosphatidylglycerol phosphate phosphatase (periplasm, n-C18:1), EC 3.1.3.27
   H2O + Phosphatidylglycerophosphate (dioctadec-11-enoyl, n-C18:1) → Phosphatidylglycerol (dioctadec-11-enoyl, n-C18:1) + Phosphate  (periplasm)

115. Phospholipase A1 (phosphatidylethanolamine, n-C12:0) (periplasm)
   H2O + Phosphatidylethanolamine (didodecanoyl, n-C12:0) → 2-Acyl-sn-glycero-3-phosphoethanolamine (n-C12:0) + Dodecanoate (n-C12:0) + H+  (periplasm)

116. Phospholipase A1 (phosphatidylethanolamine, n-C14:0) (periplasm)
   H2O + Phosphatidylethanolamine (ditetradecanoyl, n-C14:0) → 2-Acyl-sn-glycero-3-phosphoethanolamine (n-C14:0) + H+ + Tetradecanoate (n-C14:0)  (periplasm)

117. Phospholipase A1 (phosphatidylethanolamine, n-C14:1) (periplasm)
   H2O + Phosphatidylethanolamine (ditetradec-7-enoyl, n-C14:1) → 2-Acyl-sn-glycero-3-phosphoethanolamine (n-C14:1) + H+ + Tetradecenoate (n-C14:1)  (periplasm)

118. Phospholipase A1 (phosphatidylethanolamine, n-C16:1) (periplasm)
   H2O + Phosphatidylethanolamine (dihexadec-9enoyl, n-C16:1) → 2-Acyl-sn-glycero-3-phosphoethanolamine (n-C16:1) + H+ + Hexadecenoate (n-C16:1)  (periplasm)

119. Phospholipase A2 (phosphatidylethanolamine, n-C12:0) (periplasm)
   H2O + Phosphatidylethanolamine (didodecanoyl, n-C12:0) → 1-Acyl-sn-glycero-3-phosphoethanolamine (n-C12:0) + Dodecanoate (n-C12:0) + H+  (periplasm)

120. Lysophospholipase L1 (2-acylglycerophosphoethanolamine, n-C12:0) (periplasm)
   1-Acyl-sn-glycero-3-phosphoethanolamine (n-C12:0) + H2O → Dodecanoate (n-C12:0) + Sn-Glycero-3-phosphoethanolamine + H+  (periplasm)
   Genes: WP_083077109.1

121. Phospholipase A2 (phosphatidylethanolamine, n-C14:0) (periplasm)
   H2O + Phosphatidylethanolamine (ditetradecanoyl, n-C14:0) → 1-Acyl-sn-glycero-3-phosphoethanolamine (n-C14:0) + H+ + Tetradecanoate (n-C14:0)  (periplasm)

122. Lysophospholipase L1 (2-acylglycerophosphoethanolamine, n-C14:0) (periplasm)
   1-Acyl-sn-glycero-3-phosphoethanolamine (n-C14:0) + H2O → Sn-Glycero-3-phosphoethanolamine + H+ + Tetradecanoate (n-C14:0)  (periplasm)
   Genes: WP_083077109.1

123. Phospholipase A2 (phosphatidylethanolamine, n-C16:0) (periplasm)
   H2O + Phosphatidylethanolamine (dihexadecanoyl, n-C16:0) → 1-Acyl-sn-glycero-3-phosphoethanolamine (n-C16:0) + H+ + Hexadecanoate (n-C16:0)  (periplasm)

124. Lysophospholipase L1 (2-acylglycerophosphoethanolamine, n-C16:0) (periplasm)
   1-Acyl-sn-glycero-3-phosphoethanolamine (n-C16:0) + H2O → Sn-Glycero-3-phosphoethanolamine + H+ + Hexadecanoate (n-C16:0)  (periplasm)
   Genes: WP_083077109.1

125. Phospholipase A2 (phosphatidylethanolamine, n-C16:1) (periplasm)
   H2O + Phosphatidylethanolamine (dihexadec-9enoyl, n-C16:1) → 1-Acyl-sn-glycero-3-phosphoethanolamine (n-C16:1) + H+ + Hexadecenoate (n-C16:1)  (periplasm)

126. Lysophospholipase L1 (2-acylglycerophosphoethanolamine, n-C16:1) (periplasm)
   1-Acyl-sn-glycero-3-phosphoethanolamine (n-C16:1) + H2O → Sn-Glycero-3-phosphoethanolamine + H+ + Hexadecenoate (n-C16:1)  (periplasm)
   Genes: WP_083077109.1

127. Phospholipase A2 (phosphatidylethanolamine, n-C18:0) (periplasm)
   H2O + Phosphatidylethanolamine (dioctadecanoyl, n-C18:0) → 1-Acyl-sn-glycero-3-phosphoethanolamine (n-C18:0) + H+ + Octadecanoate (n-C18:0)  (periplasm)

128. Lysophospholipase L1 (2-acylglycerophosphoethanolamine, n-C18:0) (periplasm)
   1-Acyl-sn-glycero-3-phosphoethanolamine (n-C18:0) + H2O → Sn-Glycero-3-phosphoethanolamine + H+ + Octadecanoate (n-C18:0)  (periplasm)
   Genes: WP_083077109.1

129. Phospholipase A2 (phosphatidylethanolamine, n-C18:1) (periplasm)
   H2O + Phosphatidylethanolamine (dioctadec-11-enoyl, n-C18:1) → 1-Acyl-sn-glycero-3-phosphoethanolamine (n-C18:1) + H+ + Octadecenoate (n-C18:1)  (periplasm)

130. Lysophospholipase L1 (2-acylglycerophosphoethanolamine, n-C18:1) (periplasm)
   1-Acyl-sn-glycero-3-phosphoethanolamine (n-C18:1) + H2O → Sn-Glycero-3-phosphoethanolamine + H+ + Octadecenoate (n-C18:1)  (periplasm)
   Genes: WP_083077109.1

Subsystem: Glycerophospholipid metabolism